Protoporphyrin-IX biosynthesis in Thermosipho melanesiensis BI429

Class: Porphyrin-containing compound metabolism. Proteins placed by automatic annotation (unreviewed entries).

Sub-pathway: coproporphyrinogen-III from 5-aminolevulinate
Step 1 of 4: porphobilinogen synthase (EC 4.2.1.24). Genes: Tmel_0709 (A6LKX2)
  2 5-aminolevulinate = porphobilinogen + 2 H2O + H(+) [RHEA:24064]
